Purine nucleoside salvage in Paragemmobacter straminiformis

Class: Purine metabolism. Proteins placed by automatic annotation (unreviewed entries).

Other members. Genes: H7F16_12610 (A0A842IAB6)
